EMBL GEMs Litoreibacter arenae DSM 19593: 4 hydroxyphenylacetate catabolism
Organism: Litoreibacter arenae DSM 19593
5 reactions and 3 genes.
The model file names no subsystems; reactions are grouped by the subsystem or pathway that their identifiers have in BiGG, VMH, KEGG or MetaCyc, so a group may be only a fragment of its pathway.

1. 3 4 dihydroxyphenylacetate 2 3 dioxygenase, EC 1.13.11.15
   O2 + 3-4-Dihydroxyphenylacetate => H+ + 2-Hydroxy-5-carboxymethylmuconate-Semialdehyde  (cytosol)

2. 4 carboxy 2 hydroxymuconate 6 semialdehyde dehydrogenase, EC 1.2.1.60
   H2O + NAD+ + 2-Hydroxy-5-carboxymethylmuconate-Semialdehyde => 2 H+ + NADH + 5-Carboxymethyl-2-hydroxymuconate  (cytosol)
   Genes: WP_021101474.1

3. 5 carboxy 2 oxohept 3 enedioate decarboxylation
   H+ + 5-Carboxy-2-oxohept-3-enedioate => CO2 + 2-Hydroxyhepta-2-4-dienedioate  (cytosol)
   Genes: WP_021101600.1

4. 2hh24dd hydratase
   H2O + 2-Hydroxyhepta-2-4-dienedioate => 4-Hydroxy-2-ketopimelate  (cytosol)

5. 4h2kpi Lyase, EC 4.1.2.52
   4-Hydroxy-2-ketopimelate => Pyruvate + Succinic semialdehyde  (cytosol)
   Genes: WP_021100276.1

Genes: WP_021100276.1, WP_021101474.1, WP_021101600.1